A KEGG organism pathway
Organism: Enterococcus montenegrensis (Prokaryotes > Bacteria > Bacilli > Enterococcus)
Genes are placed on KEGG's reference pathway by orthology. The organism may not use every step.
Only part of this genome's gene assignments is listed here.

## Reaction sequence 1
(1) Oxaloacetate + Acetyl-CoA <=> Citrate. Citrate + CoA <=> Acetyl-CoA + H2O + Oxaloacetate (R00351, EC 2.3.3.1). Catalysed by citrate synthase: P3T75_08810.
(2) Citrate <=> Isocitrate. Citrate <=> cis-Aconitate + H2O (R01325, EC 4.2.1.3). Catalysed by aconitate hydratase: acnA (P3T75_08815). Then: Isocitrate <=> cis-Aconitate + H2O (R01900, EC 4.2.1.3). Catalysed by aconitate hydratase: acnA. Alternatively: Citrate <=> Isocitrate (R01324, EC 4.2.1.3). Catalysed by aconitate hydratase: acnA.
(3) Isocitrate => 2-Oxoglutarate. Isocitrate + NADP+ <=> Oxalosuccinate + NADPH + H+ (R01899, EC 1.1.1.42). Catalysed by isocitrate dehydrogenase: icd (P3T75_08820). Then: Oxalosuccinate <=> 2-Oxoglutarate + CO2 (R00268, EC 1.1.1.42). Catalysed by isocitrate dehydrogenase: icd. Alternatively: Isocitrate + NADP+ <=> 2-Oxoglutarate + CO2 + NADPH + H+ (R00267, EC 1.1.1.42). Catalysed by isocitrate dehydrogenase: icd.

## Reaction sequence 2
(1) Pyruvate + Thiamin diphosphate => 2-(alpha-Hydroxyethyl)thiamine diphosphate. Pyruvate + Thiamin diphosphate <=> 2-(alpha-Hydroxyethyl)thiamine diphosphate + CO2 (R00014, EC 1.2.4.1). Catalysed by pyruvate dehydrogenase E1 component subunit alpha: pdhA (P3T75_05810); pyruvate dehydrogenase E1 component subunit beta: P3T75_05815.
(2) 2-(alpha-Hydroxyethyl)thiamine diphosphate + Enzyme N6-(lipoyl)lysine <=> [Dihydrolipoyllysine-residue acetyltransferase] S-acetyldihydrolipoyllysine + Thiamin diphosphate (R03270, EC 1.2.4.1). Catalysed by pyruvate dehydrogenase E1 component subunit alpha: pdhA; pyruvate dehydrogenase E1 component subunit beta: P3T75_05815.
(3) [Dihydrolipoyllysine-residue acetyltransferase] S-acetyldihydrolipoyllysine <=> Acetyl-CoA + Enzyme N6-(dihydrolipoyl)lysine. Acetyl-CoA + Enzyme N6-(dihydrolipoyl)lysine <=> CoA + [Dihydrolipoyllysine-residue acetyltransferase] S-acetyldihydrolipoyllysine (R02569, EC 2.3.1.12). Catalysed by pyruvate dehydrogenase E2 component (dihydrolipoyllysine-residue acetyltransferase): P3T75_05820.
* Alternative to steps 1-3: Pyruvate => Acetyl-CoA. Pyruvate + CoA + NAD+ <=> Acetyl-CoA + CO2 + NADH + H+ (R00209, EC 1.2.1.104). Catalysed by pyruvate dehydrogenase E1 component subunit alpha: pdhA; pyruvate dehydrogenase E1 component subunit beta: P3T75_05815; dihydrolipoyl dehydrogenase: lpdA (P3T75_05825); pyruvate dehydrogenase E2 component (dihydrolipoyllysine-residue acetyltransferase): P3T75_05820. Alternatively: 2 Reduced ferredoxin + Acetyl-CoA + CO2 + 2 H+ <=> 2 Oxidized ferredoxin + Pyruvate + CoA (R01196, EC 1.2.7.1). Catalysed by pyruvate-ferredoxin/flavodoxin oxidoreductase: nifJ (P3T75_07385). Alternatively: Pyruvate + CoA + Oxidized flavodoxin <=> Acetyl-CoA + CO2 + Reduced flavodoxin (R10866, EC 1.2.8.1). Catalysed by pyruvate-ferredoxin/flavodoxin oxidoreductase: nifJ.
(4) Enzyme N6-(dihydrolipoyl)lysine <=> Enzyme N6-(lipoyl)lysine. Enzyme N6-(dihydrolipoyl)lysine + NAD+ <=> Enzyme N6-(lipoyl)lysine + NADH + H+ (R07618, EC 1.8.1.4). Catalysed by dihydrolipoyl dehydrogenase: lpdA.

## Further reactions
* Oxaloacetate => Phosphoenolpyruvate. ATP + Oxaloacetate <=> ADP + Phosphoenolpyruvate + CO2 (R00341, EC 4.1.1.49). Catalysed by phosphoenolpyruvate carboxykinase (ATP): P3T75_11610.
* Pyruvate => Oxaloacetate. ATP + Pyruvate + HCO3- <=> ADP + Orthophosphate + Oxaloacetate (R00344, EC 6.4.1.1). Catalysed by pyruvate carboxylase: P3T75_05855.

This pathway is Citrate cycle (TCA cycle) - Enterococcus montenegrensis.
KEGG pathway ems00020
Class: Metabolism > Carbohydrate metabolism

The citrate cycle (TCA cycle, Krebs cycle) is an important aerobic pathway for the final steps of the oxidation of carbohydrates and fatty acids. The cycle starts with acetyl-CoA, the activated form of acetate, derived from glycolysis and pyruvate oxidation for carbohydrates and from beta oxidation of fatty acids. The two-carbon acetyl group in acetyl-CoA is transferred to the four-carbon compound of oxaloacetate to form the six-carbon compound of citrate. In a series of reactions two carbons in citrate are oxidized to CO2 and the reaction pathway supplies NADH for use in the oxidative phosphorylation and other metabolic processes. The pathway also supplies important precursor metabolites including 2-oxoglutarate. At the end of the cycle the remaining four-carbon part is transformed back to oxaloacetate. According to the genome sequence data, many organisms seem to lack genes for the full cycle, but contain genes for specific segments.

## Modules complete in this genome
* Citrate cycle, first carbon oxidation, oxaloacetate => 2-oxoglutarate (M00010)
* Gluconeogenesis, oxaloacetate => fructose-6P (M00003)
* Pyruvate oxidation, pyruvate => acetyl-CoA (M00307)
